Glycerophospholipid metabolism in Mycolicibacterium neoaurum VKM Ac-1815D

Class: Membrane lipid metabolism. Proteins placed by automatic annotation (unreviewed entries).

Member: glycerol-3-phosphate dehydrogenase [NAD(P)(+)] (EC 1.1.1.94); glycerol-3-phosphate dehydrogenase (NAD(+)) (EC 1.1.1.8). Genes: gpsA (D174_06060, V5X921), gpsA (D174_10730, V5XC89)
  sn-glycerol 3-phosphate + NAD(+) = dihydroxyacetone phosphate + NADH + H(+) [RHEA:11092]
  sn-glycerol 3-phosphate + NADP(+) = dihydroxyacetone phosphate + NADPH + H(+) [RHEA:11096]
